7-cyano-7-deazaguanine biosynthesis in Paracoccus homiensis

Class: Purine metabolism. Proteins placed by automatic annotation (unreviewed entries).

Member: 6-carboxytetrahydropterin synthase (EC 4.1.2.50). Genes: SAMN04489858_105234 (A0A1I0ENL3)
  7,8-dihydroneopterin 3'-triphosphate + H2O = 6-carboxy-5,6,7,8-tetrahydropterin + triphosphate + acetaldehyde + 2 H(+) [RHEA:27966]
Member: 7-carboxy-7-deazaguanine synthase (EC 4.3.99.3). Genes: queE (SAMN04489858_105235, A0A1I0EQM9)
  6-carboxy-5,6,7,8-tetrahydropterin + H(+) = 7-carboxy-7-carbaguanine + NH4(+) [RHEA:27974]
Member: 7-cyano-7-deazaguanine synthase (EC 6.3.4.20). Genes: queC (SAMN04489858_105233, A0A1I0EPZ1)
  7-carboxy-7-carbaguanine + NH4(+) + 2 ATP = 7-cyano-7-carbaguanine + 2 AMP + 2 diphosphate + 2 H(+) [RHEA:27982]
